EMBL GEMs Flavobacterium enshiense DK69: Transport, Outer Membrane
Organism: Flavobacterium enshiense DK69
18 reactions and 2 genes.
The model file names no subsystems; reactions are grouped by the subsystem or pathway that their identifiers have in BiGG, VMH, KEGG or MetaCyc, so a group may be only a fragment of its pathway.

1. 2-oxobutanoate transport via diffusion (extracellular to periplasm)
   2-Oxobutanoate [extracellular space] <=> 2-Oxobutanoate [periplasm]
   Genes: WP_035629856.1

2. 4-hydroxybenzaldehyde transport via diffusion (extracellular to periplasm)
   4-Hydroxybenzaldehyde [extracellular space] <=> 4-Hydroxybenzaldehyde [periplasm]
   Genes: WP_035629856.1

3. 4-Hydroxybenzoate transport (extracellular)
   4-Hydroxybenzoate [extracellular space] <=> 4-Hydroxybenzoate [periplasm]
   Genes: WP_035629856.1

4. Arsenate transporter (extracellular to periplasm)
   Arsenate [extracellular space] <=> Arsenate [periplasm]
   Genes: WP_035629856.1

5. Benzoate transport via diffusion (extracellular to periplasm)
   Benzoate [extracellular space] <=> Benzoate [periplasm]
   Genes: WP_035629856.1

6. Deoxyadenosine transport via diffusion (extracellular to periplasm)
   Deoxyadenosine [extracellular space] <=> Deoxyadenosine [periplasm]

7. Deoxycytidine transport via diffusion (extracellular to periplasm)
   Deoxycytidine [extracellular space] <=> Deoxycytidine [periplasm]

8. Deoxyuridine transport via diffusion (extracellular to periplasm)
   Deoxyuridine [extracellular space] <=> Deoxyuridine [periplasm]

9. Guanine transport via diffusion (extracellular to periplasm)
   Guanine [extracellular space] <=> Guanine [periplasm]
   Genes: WP_035629856.1

10. Hexadecanoate transport via facilitated irreversible diffusion (extracellular to periplasm)
   Hexadecanoate (n-C16:0) [extracellular space] => Hexadecanoate (n-C16:0) [periplasm]
   Genes: WP_023573387.1

11. Isobutyrate transport via diffusion (extracellular to periplasm)
   Isobutyrate [extracellular space] <=> Isobutyrate [periplasm]
   Genes: WP_035629856.1

12. Inosine transport via diffusion (extracellular to periplasm)
   Inosine [extracellular space] <=> Inosine [periplasm]

13. KDO(2)-lipid IV A transport via vector (periplasm to extracellular)
   KDO(2)-lipid IV(A) [periplasm] => KDO(2)-lipid IV(A) [extracellular space]

14. Nitrogen exchange, diffusion (extra-organism to periplasm)
   Nitrogen [extracellular space] <=> Nitrogen [periplasm]
   Genes: WP_035629856.1

15. Oxalate:Formate antiporter (extracellular to periplasm)
   Oxalate [extracellular space] <=> Oxalate [periplasm]
   Genes: WP_035629856.1

16. Propanol transport via diffusion (extracellular to periplasm)
   1-Propanol [extracellular space] <=> 1-Propanol [periplasm]
   Genes: WP_035629856.1

17. Toluene  outer membrane porin transport
   Toluene [extracellular space] <=> Toluene [periplasm]
   Genes: WP_035629856.1

18. Tetradecenoate transport via facilitated irreversible diffusion (extracellular to periplasm)
   Tetradecenoate (n-C14:1) [extracellular space] => Tetradecenoate (n-C14:1) [periplasm]
   Genes: WP_023573387.1